Protein modification > phosphorylation > STE protein kinase superfamily > protein kinase (MAP3K-MEKK)
Eucalyptus grandis, MapMan bin assignment (PLAZA 5.0)

Identifier: 18.4.2.2
Parent bin: Protein modification > phosphorylation > STE protein kinase superfamily

Genes assigned to this bin (24):
- Eucgr.G00627
- Eucgr.I00916
- Eucgr.J00858
- Eucgr.L02203
- LOC104415553 (mitogen-activated protein kinase kinase kinase NPK1)
- LOC104415891 (mitogen-activated protein kinase kinase kinase 3)
- LOC104418559 (mitogen-activated protein kinase kinase kinase 18)
- LOC104418560 (mitogen-activated protein kinase kinase kinase 18)
- LOC104418561 (mitogen-activated protein kinase kinase kinase 18)
- LOC104418562 (mitogen-activated protein kinase kinase kinase 18)
- LOC104418564 (mitogen-activated protein kinase kinase kinase 18)
- LOC104418565 (mitogen-activated protein kinase kinase kinase 18)
- LOC104418601 (mitogen-activated protein kinase kinase kinase 5)
- LOC104424753 (mitogen-activated protein kinase kinase kinase 18)
- LOC104435245 (mitogen-activated protein kinase kinase kinase 18)
- LOC104435296 (mitogen-activated protein kinase kinase kinase 17)
- LOC104447562 (mitogen-activated protein kinase kinase kinase 18)
- LOC104448523 (mitogen-activated protein kinase kinase kinase YODA)
- LOC104449352 (mitogen-activated protein kinase kinase kinase 5)
- LOC104450465 (mitogen-activated protein kinase kinase kinase 1)
- LOC104452174 (mitogen-activated protein kinase kinase kinase 1)
- LOC104452740 (mitogen-activated protein kinase kinase kinase 1)
- LOC104452743 (mitogen-activated protein kinase kinase kinase 1)
- LOC104452744 (mitogen-activated protein kinase kinase kinase 1)
